Organism: Vibrio ruber DSM 16370. Proteins placed by automatic annotation (unreviewed entries).

Sub-pathway: (R,R)-butane-2,3-diol from pyruvate
Step 2 of 3: acetolactate decarboxylase (EC 4.1.1.5). Genes: alsD (VR7878_02132, A0A1R4LKX7)
  (2S)-2-acetolactate + H(+) = (R)-acetoin + CO2 [RHEA:21580]

Pathway: (R,R)-butane-2,3-diol biosynthesis (polyol metabolism) in Vibrio ruber DSM 16370.
